Organism: Zostera marina
Source: MapMan bin assignment (PLAZA 5.0)

Genes assigned to this bin (1):
- Zosma02g03860

MapMan bin: Chromatin organisation > nucleosome remodeling > SWI/SNF chromatin remodeling complexes > core modules > component ARP7
Identifier: 12.4.1.1.4
Parent bin: Chromatin organisation > nucleosome remodeling > SWI/SNF chromatin remodeling complexes > core modules
